plant sterol biosynthesis II

Organism: Rosa chinensis
Source: RchinensisCyc enzyme list, placed on PMN pathways by enzyme name (computationally predicted pathway/genome database)

Reactions in order:
[epoxysqualene biosynthesis]
1. 2 (2E,6E)-farnesyl diphosphate + NAD(P)H + H+ <=> squalene + 2 diphosphate + NAD(P)+ (EC 2.5.1.21; RXN-13162)
   enzyme: squalene synthase, encoded by RcHm_v2.0_Chr6g0267271
2. squalene + dioxygen + a reduced [NADPH-hemoprotein reductase] => (3S)-2,3-epoxy-2,3-dihydrosqualene + H2O + an oxidized [NADPH-hemoprotein reductase] (EC 1.14.14.17; SQUALENE-MONOOXYGENASE-RXN)
   enzyme: squalene,NADPH:oxygen oxidoreductase (2,3-epoxidizing), encoded by RcHm_v2.0_Chr7g0208141, RcHm_v2.0_Chr5g0049841, RcHm_v2.0_Chr2g0122841, RcHm_v2.0_Chr5g0066171, RcHm_v2.0_Chr5g0083681, RcHm_v2.0_Chr6g0246411, RcHm_v2.0_Chr6g0246421, RcHm_v2.0_Chr6g0246521, RcHm_v2.0_Chr6g0246791, RcHm_v2.0_Chr6g0246801, RcHm_v2.0_Chr6g0246811, RcHm_v2.0_Chr6g0246841, RcHm_v2.0_Chr6g0246851, RcHm_v2.0_Chr6g0246941, RcHm_v2.0_Chr6g0246951, RcHm_v2.0_Chr6g0246961, RcHm_v2.0_Chr6g0246981, RcHm_v2.0_Chr6g0246991, RcHm_v2.0_Chr6g0247001, RcHm_v2.0_Chr7g0232071, RcHm_v2.0_Chr6g0310151, RcHm_v2.0_Chr7g0177171, RcHm_v2.0_Chr7g0177181, RcHm_v2.0_Chr7g0177191, RcHm_v2.0_Chr1g0337281, RcHm_v2.0_Chr1g0337291, RcHm_v2.0_Chr1g0337301, RcHm_v2.0_Chr4g0411471, RcHm_v2.0_Chr4g0411481, RcHm_v2.0_Chr4g0411491, RcHm_v2.0_Chr4g0416291, RcHm_v2.0_Chr4g0419301, RcHm_v2.0_Chr4g0419311, RcHm_v2.0_Chr4g0419361, RcHm_v2.0_Chr4g0419381, RcHm_v2.0_Chr4g0419391, RcHm_v2.0_Chr4g0419471, RcHm_v2.0_Chr4g0419611, RcHm_v2.0_Chr2g0108881, RcHm_v2.0_Chr2g0108891, RcHm_v2.0_Chr2g0108901, RcHm_v2.0_Chr2g0108921, RcHm_v2.0_Chr2g0108951, RcHm_v2.0_Chr2g0113301
3. (3S)-2,3-epoxy-2,3-dihydrosqualene => cycloartenol (EC 5.4.99.8; CYCLOARTENOL-SYNTHASE-RXN)
   enzyme: cycloartenol synthase, encoded by RcHm_v2.0_Chr2g0118961, RcHm_v2.0_Chr0c45g0503831, RcHm_v2.0_Chr3g0482691, RcHm_v2.0_Chr2g0148711, RcHm_v2.0_Chr2g0148781, RcHm_v2.0_Chr2g0148821, RcHm_v2.0_Chr2g0148951, RcHm_v2.0_Chr1g0332701, RcHm_v2.0_Chr4g0397221, RcHm_v2.0_Chr4g0397241, RcHm_v2.0_Chr4g0397271, RcHm_v2.0_Chr4g0397301, RcHm_v2.0_Chr4g0397321
4. cycloartenol + 2 ferrocytochrome b5 + dioxygen + 2 H+ => 4α-hydroxymethyl,4β,14α-dimethyl-9β,19-cyclo-5α-cholest-24-en-3β-ol + 2 ferricytochrome b5 + H2O (EC 1.14.13; RXN-11946)
   no enzyme is linked to this step in the database
5. 4α-hydroxymethyl,4β,14α-dimethyl-9β,19-cyclo-5α-cholest-24-en-3β-ol + 2 ferrocytochrome b5 + dioxygen + 2 H+ => 4α-formyl,4β,14α-dimethyl-9β,19-cyclo-5α-cholest-24-en-3β-ol + 2 ferricytochrome b5 + 2 H2O (EC 1.14.13; RXN-11947)
   no enzyme is linked to this step in the database
6. 4α-formyl,4β,14α-dimethyl-9β,19-cyclo-5α-cholest-24-en-3β-ol + 2 ferrocytochrome b5 + dioxygen + H+ => 4α-carboxy,4β,14α-dimethyl-9β,19-cyclo-5α-cholest-24-en-3β-ol + 2 ferricytochrome b5 + H2O (EC 1.14.13; RXN-11948)
   no enzyme is linked to this step in the database
7. 4α-carboxy,4β,14α-dimethyl-9β,19-cyclo-5α-cholest-24-en-3β-ol + NAD+ => 4α,14α-dimethyl-9β,19-cyclo-5α-cholest-24-en-3-one + NADH + CO2 (EC 1.1.1; RXN-11949)
   no enzyme is linked to this step in the database
8. 2 H+ + 2 NADPH + 4α,14α-dimethyl-9β,19-cyclo-5α-cholest-24-en-3-one => 2 NADP+ + 2 4α,14α-dimethyl-9β,19-cyclo-5α-cholest-24-en-3β-ol (EC 1.1.1; RXN-11950)
   no enzyme is linked to this step in the database
9. 4α,14α-dimethyl-9β,19-cyclo-5α-cholest-24-en-3β-ol => 4α,14α-dimethyl-5α-cholesta-8,24-dien-3β-ol (EC 5.5.1; RXN-11876)
   no enzyme is linked to this step in the database
10. 4α,14α-dimethyl-5α-cholesta-8,24-dien-3β-ol + 3 dioxygen + 3 reduced [NADPH-hemoprotein reductase] => 4α-methyl-5α-cholesta-8,14,24-trien-3β-ol + formate + 4 H2O + 3 oxidized [NADPH-hemoprotein reductase] + H+ (EC 1.14.14.154; RXN-11881)
   no enzyme is linked to this step in the database
11. 4α-methyl-5α-cholesta-8,14,24-trien-3β-ol + NADPH + H+ => 4α-methyl-zymosterol + NADP+ (EC 1.3.1; RXN-11878)
   no enzyme is linked to this step in the database
12. 4α-methyl-zymosterol <=> 4α-methyl-5α-cholesta-7,24-dien-3β-ol (EC 5.3.3.5; RXN-11884)
   no enzyme is linked to this step in the database
13. 4α-methyl-5α-cholesta-7,24-dien-3β-ol + dioxygen + 2 ferrocytochrome b5 + 2 H+ => 4α-hydroxymethyl-5α-cholesta-7,24-dien-3β-ol + 2 ferricytochrome b5 + H2O (EC 1.14.13; RXN-11956)
   no enzyme is linked to this step in the database
14. 4α-hydroxymethyl-5α-cholesta-7,24-dien-3β-ol + dioxygen + 2 ferrocytochrome b5 + 2 H+ => 4α-formyl-5α-cholesta-7,24-dien-3β-ol + 2 ferricytochrome b5 + 2 H2O (EC 1.14.13; RXN-11957)
   no enzyme is linked to this step in the database
15. 4α-formyl-5α-cholesta-7,24-dien-3β-ol + dioxygen + 2 ferrocytochrome b5 + H+ => 4α-carboxy-5α-cholesta-7,24-dien-3β-ol + 2 ferricytochrome b5 + H2O (EC 1.14.13; RXN-11958)
   no enzyme is linked to this step in the database
16. 4α-carboxy-5α-cholesta-7,24-dien-3β-ol + NAD+ => 5α-cholesta-7,24-dien-3-one + NADH + CO2 (EC 1.1.1.eh; RXN-11959)
   no enzyme is linked to this step in the database
17. 2 H+ + 2 NADPH + 5α-cholesta-7,24-dien-3-one => 2 NADP+ + 2 5α-cholesta-7,24-dien-3β-ol (EC 1.1.1; RXN-11961)
   no enzyme is linked to this step in the database
18. 5α-cholesta-7,24-dien-3β-ol + 2 ferrocytochrome b5 + dioxygen + 2 H+ => 7-dehydrodesmosterol + 2 ferricytochrome b5 + 2 H2O (EC 1.14.19.20; RXN-11887)
   no enzyme is linked to this step in the database
19. 7-dehydrodesmosterol + NADPH + H+ => desmosterol + NADP+ (EC 1.3.1.21; RXN66-27)
   no enzyme is linked to this step in the database
20. desmosterol + NADPH + H+ => cholesterol + NADP+ (EC 1.3.1.72; RXN66-28)
   no enzyme is linked to this step in the database

Genes (58): RcHm_v2.0_Chr6g0267271, RcHm_v2.0_Chr7g0208141, RcHm_v2.0_Chr5g0049841, RcHm_v2.0_Chr2g0122841, RcHm_v2.0_Chr5g0066171, RcHm_v2.0_Chr5g0083681, RcHm_v2.0_Chr6g0246411, RcHm_v2.0_Chr6g0246421, RcHm_v2.0_Chr6g0246521, RcHm_v2.0_Chr6g0246791, RcHm_v2.0_Chr6g0246801, RcHm_v2.0_Chr6g0246811, RcHm_v2.0_Chr6g0246841, RcHm_v2.0_Chr6g0246851, RcHm_v2.0_Chr6g0246941, RcHm_v2.0_Chr6g0246951, RcHm_v2.0_Chr6g0246961, RcHm_v2.0_Chr6g0246981, RcHm_v2.0_Chr6g0246991, RcHm_v2.0_Chr6g0247001, RcHm_v2.0_Chr7g0232071, RcHm_v2.0_Chr6g0310151, RcHm_v2.0_Chr7g0177171, RcHm_v2.0_Chr7g0177181, RcHm_v2.0_Chr7g0177191, RcHm_v2.0_Chr1g0337281, RcHm_v2.0_Chr1g0337291, RcHm_v2.0_Chr1g0337301, RcHm_v2.0_Chr4g0411471, RcHm_v2.0_Chr4g0411481, RcHm_v2.0_Chr4g0411491, RcHm_v2.0_Chr4g0416291, RcHm_v2.0_Chr4g0419301, RcHm_v2.0_Chr4g0419311, RcHm_v2.0_Chr4g0419361, RcHm_v2.0_Chr4g0419381, RcHm_v2.0_Chr4g0419391, RcHm_v2.0_Chr4g0419471, RcHm_v2.0_Chr4g0419611, RcHm_v2.0_Chr2g0108881, RcHm_v2.0_Chr2g0108891, RcHm_v2.0_Chr2g0108901, RcHm_v2.0_Chr2g0108921, RcHm_v2.0_Chr2g0108951, RcHm_v2.0_Chr2g0113301, RcHm_v2.0_Chr2g0118961, RcHm_v2.0_Chr0c45g0503831, RcHm_v2.0_Chr3g0482691, RcHm_v2.0_Chr2g0148711, RcHm_v2.0_Chr2g0148781, RcHm_v2.0_Chr2g0148821, RcHm_v2.0_Chr2g0148951, RcHm_v2.0_Chr1g0332701, RcHm_v2.0_Chr4g0397221, RcHm_v2.0_Chr4g0397241, RcHm_v2.0_Chr4g0397271, RcHm_v2.0_Chr4g0397301, RcHm_v2.0_Chr4g0397321

Identifier: PWY-6663
Synonyms: cholesterol biosynthesis IV (plants)
Pathway class: Triterpenoid Biosynthesis; Sterol Biosynthesis
Sub-pathways: epoxysqualene biosynthesis
Linked pathways: (2E,6E)-farnesyl diphosphate -> trans, trans-farnesyl diphosphate biosynthesis
Evidence in the reference record: computational

Summary (from the reference record of this pathway):
General Background Sterols are isoprenoid-derived molecules that have essential functions in eukaryotes in general, and in higher plants in particular. In vertebrates cholesterol is by far the major sterol, whereas a mixture of various sterols is present in higher plants: sitosterol (usually predominant), stigmasterol, campesterol, isofucosterol, brassicasterol and cholesterol. Sterols are present in three forms: free sterols (the major form with a free 3β-hydroxyl), steryl esters and steryl glucosides. Free sterols are integral components of the membrane lipid bilayer and thus interact with some molecular species of phosphoglycero(sphingo) lipids. The extent of this interaction plays a functional role in the regulation of membrane fluidity and permeability. Sterols have also been shown to play important roles in embryonic development of vertebrates and the formation of membrane microdomains (rafts), which may constitute signaling centers for multiple pathways [PMID 11278759]. Finally, sterols are precursors of compounds with a high physiological activity such as brassinosteroids, an important class of plant hormones involved in growth and development [PMID 8602526], ecdysteroids in invertebrates [PMID 7791536] and plants, and antheridiol and oogoniols, sexual pheromones of aquatic fungi belonging to the saprolegniale class [PMID 1913877]. In plants: There is evidence that cholesterol is made in small amounts in Arabidopsis [PMID 12215500, 11319028] and pea [PMID 10198111] under normal conditions, though it may be present at higher levels in some members of the Solanaceae family [PMID 15377227, 12692338], such as potato [PMID 12692338]. In Arabidopsis this level rises when upstream enzymatic activities are disrupted [PMID 12215500, 11319028, 15078327, 12100483]. While our knowledge of the major sterol biosynthesis pathway in plants (see plant sterol biosynthesis I) has benefitted greatly from the study of Arabidopsis thaliana and the accumulated intermediates that form when key biosynthetic enzymes are inactivated through mutation, this research has not fully clarified the path of cholesterol biosynthesis in this species. Similar questions remain about the biosynthesis of cholesterol in other plant species. For example, alternative pathways that utilize lanosterol may exist [PMID 19139393]. However, the steps depicted in this pathway involve the same sequence of enzymatic modifications described in plant sterol biosynthesis I and may involve many of the same enzymes.
